DNA replication in Anaerobranca gottschalkii DSM 13577

Class: Genetic information processing. Proteins placed by automatic annotation (unreviewed entries).

Member: ribonucleoside-diphosphate reductase (EC 1.17.4.1). Genes: SAMN03080614_10521 (A0A1I0BYD5)
  a 2'-deoxyribonucleoside 5'-diphosphate + [thioredoxin]-disulfide + H2O = a ribonucleoside 5'-diphosphate + [thioredoxin]-dithiol [RHEA:23252]
